# Purine metabolism - Xylophilus rhododendri
KEGG pathway xyk00230
Organism: Xylophilus rhododendri (Prokaryotes > Bacteria > Betaproteobacteria > Xylophilus)
The steps and any description are KEGG's general ones. This genome's genes are matched to them by orthology.
Class: Metabolism > Nucleotide metabolism

## Adenine ribonucleotide degradation, AMP => Urate (module M00958, complete in this genome)
Step 1: AMP => IMP. Reaction R00181. No gene is listed for this step.
Step 2: IMP => Inosine. IMP + H2O <=> Inosine + Orthophosphate (R01126, EC 3.1.3.5). Catalysed by 5'-nucleotidase: GT347_07545; 5'/3'-nucleotidase: surE (GT347_19955); 5'-nucleotidase / UDP-sugar diphosphatase: GT347_12875.
Step 3: From the substrate of step 1: AMP => Adenosine. AMP + H2O <=> Adenosine + Orthophosphate (R00183, EC 3.1.3.5). Catalysed by 5'-nucleotidase: GT347_07545; 5'/3'-nucleotidase: surE; 5'-nucleotidase / UDP-sugar diphosphatase: GT347_12875.
Step 4: Adenosine => Inosine. Adenosine + H2O <=> Inosine + Ammonia (R01560, EC 3.5.4.4). Catalysed by purine-nucleoside/S-methyl-5'-thioadenosine phosphorylase / adenosine deaminase: pgeF (GT347_04130).
Step 5: Inosine <=> Hypoxanthine. Inosine + Orthophosphate <=> Hypoxanthine + alpha-D-Ribose 1-phosphate (R01863, EC 2.4.2.1). Catalysed by purine-nucleoside/S-methyl-5'-thioadenosine phosphorylase / adenosine deaminase: pgeF; purine/pyrimidine-nucleoside phosphorylase: GT347_08475.
Step 6: Hypoxanthine => Xanthine. Hypoxanthine + NAD+ + H2O <=> Xanthine + NADH + H+ (R01768, EC 1.17.1.4). Catalysed by xanthine dehydrogenase YagR molybdenum-binding subunit: GT347_03240, GT347_15550, GT347_26845; xanthine dehydrogenase YagS FAD-binding subunit: GT347_03235, GT347_15545, GT347_26850; xanthine dehydrogenase large subunit: xdhB (GT347_21060); xanthine dehydrogenase YagT iron-sulfur-binding subunit: paoA (GT347_03230), GT347_15540, paoA (GT347_26855).
Step 7: Xanthine => Urate. Xanthine + NAD+ + H2O <=> Urate + NADH + H+ (R02103, EC 1.17.1.4). Catalysed by xanthine dehydrogenase YagR molybdenum-binding subunit: GT347_03240, GT347_15550, GT347_26845; xanthine dehydrogenase YagS FAD-binding subunit: GT347_03235, GT347_15545, GT347_26850; xanthine dehydrogenase large subunit: xdhB; xanthine dehydrogenase YagT iron-sulfur-binding subunit: paoA, GT347_15540.

## Guanine ribonucleotide biosynthesis, IMP => GDP,GTP (module M00050, complete in this genome)
Step 1: IMP => Xanthosine 5'-phosphate. IMP + NAD+ + H2O <=> Xanthosine 5'-phosphate + NADH + H+ (R01130, EC 1.1.1.205). Catalysed by IMP dehydrogenase: guaB (GT347_01590).
Step 2: Xanthosine 5'-phosphate => GMP. ATP + Xanthosine 5'-phosphate + Ammonia <=> AMP + Diphosphate + GMP (R01230, EC 6.3.5.2). Catalysed by GMP synthase (glutamine-hydrolysing): GT347_01575, guaA (GT347_01585). Alternatively: ATP + Xanthosine 5'-phosphate + L-Glutamine + H2O <=> AMP + Diphosphate + GMP + L-Glutamate (R01231, EC 6.3.5.2). Catalysed by GMP synthase (glutamine-hydrolysing): GT347_01575, guaA.
Step 3: GMP <=> GDP. ATP + GMP <=> ADP + GDP (R00332, EC 2.7.4.8). Catalysed by guanylate kinase: GT347_07345.
Step 4: GDP <=> GTP. ATP + GDP <=> ADP + GTP (R00330, EC 2.7.4.6). Catalysed by nucleoside-diphosphate kinase: GT347_23935.

## Adenine ribonucleotide biosynthesis, IMP => ADP,ATP (module M00049, complete in this genome)
Step 1: IMP => N6-(1,2-Dicarboxyethyl)-AMP. GTP + IMP + L-Aspartate <=> GDP + Orthophosphate + N6-(1,2-Dicarboxyethyl)-AMP (R01135, EC 6.3.4.4). Catalysed by adenylosuccinate synthase: GT347_24010.
Step 2: N6-(1,2-Dicarboxyethyl)-AMP => AMP. N6-(1,2-Dicarboxyethyl)-AMP <=> Fumarate + AMP (R01083, EC 4.3.2.2). Catalysed by adenylosuccinate lyase: purB (GT347_13995).
Step 3: AMP <=> ADP. ATP + AMP <=> 2 ADP (R00127, EC 2.7.4.3). Catalysed by adenylate kinase: GT347_04275.
Step 4: ADP <=> ATP. ATP + NDP <=> ADP + Nucleoside triphosphate (R00331, EC 2.7.4.6). Catalysed by nucleoside-diphosphate kinase: GT347_23935.

## Deoxyribonucleotide biosynthesis, ADP/GDP/CDP/UDP => dATP/dGTP/dCTP/dUTP (module M00053, complete in this genome)
Step 1: ADP => dADP. dADP + Thioredoxin disulfide + H2O <=> Thioredoxin + ADP (R02017, EC 1.17.4.1). Catalysed by ribonucleoside-diphosphate reductase alpha chain: GT347_18640; ribonucleoside-diphosphate reductase beta chain: GT347_18635.
Step 2: dADP <=> dATP. ATP + dADP <=> ADP + dATP (R01137, EC 2.7.4.6). Catalysed by nucleoside-diphosphate kinase: GT347_23935.
Step 3: New starting compound: GDP => dGDP. dGDP + Thioredoxin disulfide + H2O <=> GDP + Thioredoxin (R02019, EC 1.17.4.1). Catalysed by ribonucleoside-diphosphate reductase alpha chain: GT347_18640; ribonucleoside-diphosphate reductase beta chain: GT347_18635.
Step 4: dGDP <=> dGTP. ATP + dGDP <=> ADP + dGTP (R01857, EC 2.7.4.6). Catalysed by nucleoside-diphosphate kinase: GT347_23935.
Step 5: New starting compound: CDP => dCDP. dCDP + Thioredoxin disulfide + H2O <=> Thioredoxin + CDP (R02024, EC 1.17.4.1). Catalysed by ribonucleoside-diphosphate reductase alpha chain: GT347_18640; ribonucleoside-diphosphate reductase beta chain: GT347_18635.
Step 6: dCDP => dCTP. ATP + dCDP <=> ADP + dCTP (R02326, EC 2.7.4.6). Catalysed by nucleoside-diphosphate kinase: GT347_23935.
Step 7: New starting compound: UDP => dUDP. dUDP + Thioredoxin disulfide + H2O <=> Thioredoxin + UDP (R02018, EC 1.17.4.1). Catalysed by ribonucleoside-diphosphate reductase alpha chain: GT347_18640; ribonucleoside-diphosphate reductase beta chain: GT347_18635.
Step 8: dUDP => dUTP. ATP + dUDP <=> ADP + dUTP (R02331, EC 2.7.4.6). Catalysed by nucleoside-diphosphate kinase: GT347_23935.

## Guanine ribonucleotide degradation, GMP => Urate (module M00959, complete in this genome)
Step 1: GMP => Guanosine. GMP + H2O <=> Guanosine + Orthophosphate (R01227, EC 3.1.3.5). Catalysed by 5'-nucleotidase: GT347_07545; 5'/3'-nucleotidase: surE; 5'-nucleotidase / UDP-sugar diphosphatase: GT347_12875.
Step 2: Guanosine <=> Guanine. Guanosine + Orthophosphate <=> Guanine + alpha-D-Ribose 1-phosphate (R02147, EC 2.4.2.1). Catalysed by purine-nucleoside/S-methyl-5'-thioadenosine phosphorylase / adenosine deaminase: pgeF; purine/pyrimidine-nucleoside phosphorylase: GT347_08475.
Step 3: Guanine => Xanthine. Guanine + H2O <=> Xanthine + Ammonia (R01676, EC 3.5.4.3). Catalysed by guanine deaminase: guaD (GT347_08765).
Step 4: Xanthine => Urate. Reaction R02103 (GT347_03240, GT347_15550, GT347_26845, GT347_03235, GT347_15545, GT347_26850, xdhB, paoA, GT347_15540), as in step 7 of module M00958.

## De novo purine biosynthesis, PRPP + glutamine => IMP (module M00048, partly present)
Step 1: 5-Phospho-alpha-D-ribose 1-diphosphate + L-Glutamine => 5-Phosphoribosylamine. 5-Phosphoribosylamine + Diphosphate + L-Glutamate <=> L-Glutamine + 5-Phospho-alpha-D-ribose 1-diphosphate + H2O (R01072, EC 2.4.2.14). Catalysed by amidophosphoribosyltransferase: purF (GT347_08435).
Step 2: 5-Phosphoribosylamine => 5'-Phosphoribosylglycinamide. Reaction R04144. No gene is listed for this step.
Step 3: 5'-Phosphoribosylglycinamide => 5'-Phosphoribosyl-N-formylglycinamide. 10-Formyltetrahydrofolate + 5'-Phosphoribosylglycinamide <=> Tetrahydrofolate + 5'-Phosphoribosyl-N-formylglycinamide (R04325, EC 2.1.2.2). Catalysed by phosphoribosylglycinamide formyltransferase 1: GT347_21165. Alternatively: Formate + ATP + 5'-Phosphoribosylglycinamide <=> ADP + Orthophosphate + 5'-Phosphoribosyl-N-formylglycinamide (R06974, EC 6.3.1.21). Catalysed by phosphoribosylglycinamide formyltransferase 2: purT (GT347_10695).
Step 4: 5'-Phosphoribosyl-N-formylglycinamide => 2-(Formamido)-N1-(5'-phosphoribosyl)acetamidine. ATP + 5'-Phosphoribosyl-N-formylglycinamide + L-Glutamine + H2O <=> ADP + Orthophosphate + 2-(Formamido)-N1-(5'-phosphoribosyl)acetamidine + L-Glutamate (R04463, EC 6.3.5.3). Catalysed by phosphoribosylformylglycinamidine synthase: purL (GT347_00890).
Step 5: 2-(Formamido)-N1-(5'-phosphoribosyl)acetamidine => Aminoimidazole ribotide. ATP + 2-(Formamido)-N1-(5'-phosphoribosyl)acetamidine <=> ADP + Orthophosphate + Aminoimidazole ribotide (R04208, EC 6.3.3.1). Catalysed by phosphoribosylformylglycinamidine cyclo-ligase: GT347_02425.
Step 6: Aminoimidazole ribotide => 5-Carboxyamino-1-(5-phospho-D-ribosyl)imidazole. ATP + Aminoimidazole ribotide + HCO3- <=> ADP + Orthophosphate + 5-Carboxyamino-1-(5-phospho-D-ribosyl)imidazole (R07404, EC 6.3.4.18). Catalysed by 5-(carboxyamino)imidazole ribonucleotide synthase: GT347_13520.
Step 7: 5-Carboxyamino-1-(5-phospho-D-ribosyl)imidazole <=> 1-(5-Phospho-D-ribosyl)-5-amino-4-imidazolecarboxylate (R07405, EC 5.4.99.18). Catalysed by 5-(carboxyamino)imidazole ribonucleotide mutase: purE (GT347_13525).
Step 8: 1-(5-Phospho-D-ribosyl)-5-amino-4-imidazolecarboxylate <=> 1-(5'-Phosphoribosyl)-5-amino-4-(N-succinocarboxamide)-imidazole. ATP + 1-(5-Phospho-D-ribosyl)-5-amino-4-imidazolecarboxylate + L-Aspartate <=> ADP + Orthophosphate + 1-(5'-Phosphoribosyl)-5-amino-4-(N-succinocarboxamide)-imidazole (R04591, EC 6.3.2.6). Catalysed by phosphoribosylaminoimidazole-succinocarboxamide synthase: GT347_13635.
Step 9: 1-(5'-Phosphoribosyl)-5-amino-4-(N-succinocarboxamide)-imidazole <=> 1-(5'-Phosphoribosyl)-5-amino-4-imidazolecarboxamide. 1-(5'-Phosphoribosyl)-5-amino-4-(N-succinocarboxamide)-imidazole <=> Fumarate + 1-(5'-Phosphoribosyl)-5-amino-4-imidazolecarboxamide (R04559, EC 4.3.2.2). Catalysed by adenylosuccinate lyase: purB.
Step 10: 1-(5'-Phosphoribosyl)-5-amino-4-imidazolecarboxamide => 1-(5'-Phosphoribosyl)-5-formamido-4-imidazolecarboxamide. 10-Formyltetrahydrofolate + 1-(5'-Phosphoribosyl)-5-amino-4-imidazolecarboxamide <=> Tetrahydrofolate + 1-(5'-Phosphoribosyl)-5-formamido-4-imidazolecarboxamide (R04560, EC 2.1.2.3). Catalysed by phosphoribosylaminoimidazolecarboxamide formyltransferase / IMP cyclohydrolase: purH (GT347_09935).
Step 11: 1-(5'-Phosphoribosyl)-5-formamido-4-imidazolecarboxamide <=> IMP. IMP + H2O <=> 1-(5'-Phosphoribosyl)-5-formamido-4-imidazolecarboxamide (R01127, EC 3.5.4.10). Catalysed by phosphoribosylaminoimidazolecarboxamide formyltransferase / IMP cyclohydrolase: purH.

## Purine degradation, xanthine => urea (module M00546, partly present)
Step 1: Xanthine => Urate. Reaction R02103 (GT347_03240, GT347_15550, GT347_26845, GT347_03235, GT347_15545, GT347_26850, xdhB, paoA, GT347_15540), as in step 7 of module M00958.
Step 2: Urate => 5-Hydroxyisourate. Urate + NADH + H+ + Oxygen <=> 5-Hydroxyisourate + NAD+ + H2O (R09514, EC 1.14.13.113). Catalysed by FAD-dependent urate hydroxylase: GT347_19860, GT347_26495.
Step 3: 5-Hydroxyisourate => 5-Hydroxy-2-oxo-4-ureido-2,5-dihydro-1H-imidazole-5-carboxylate. 5-Hydroxyisourate + H2O <=> 5-Hydroxy-2-oxo-4-ureido-2,5-dihydro-1H-imidazole-5-carboxylate (R06601, EC 3.5.2.17). Catalysed by 5-hydroxyisourate hydrolase: uraH (GT347_09030).
Step 4: 5-Hydroxy-2-oxo-4-ureido-2,5-dihydro-1H-imidazole-5-carboxylate => (S)-Allantoin. Reaction R06604. No gene is listed for this step.
Step 5: (S)-Allantoin <=> Allantoate. (S)-Allantoin + H2O <=> Allantoate (R02425, EC 3.5.2.5). Catalysed by allantoinase: puuE (GT347_09040).
Step 6: Allantoate <=> Urea. Reaction R02422. No gene is listed for this step.

## Further reactions
D-Ribose 5-phosphate => 5-Phospho-alpha-D-ribose 1-diphosphate. ATP + D-Ribose 5-phosphate <=> AMP + 5-Phospho-alpha-D-ribose 1-diphosphate (R01049, EC 2.7.6.1). Catalysed by ribose-phosphate pyrophosphokinase: prs (GT347_16495).
AMP => Adenine. AMP + H2O <=> Adenine + D-Ribose 5-phosphate (R00182, EC 3.2.2.4). Catalysed by AMP nucleosidase: GT347_10680.
Adenine => Hypoxanthine. Adenine + H2O <=> Hypoxanthine + Ammonia (R01244, EC 3.5.4.2). Catalysed by adenine deaminase: GT347_08780.
dAMP <=> dADP. ATP + dAMP <=> ADP + dADP (R01547, EC 2.7.4.3). Catalysed by adenylate kinase: GT347_04275.
dAMP <=> Deoxyadenosine. dAMP + H2O <=> Deoxyadenosine + Orthophosphate (R02088, EC 3.1.3.5). Catalysed by 5'-nucleotidase: GT347_07545; 5'/3'-nucleotidase: surE; 5'-nucleotidase / UDP-sugar diphosphatase: GT347_12875.
Adenosine <=> AMP. ATP + Adenosine <=> ADP + AMP (R00185, EC 2.7.1.20). Catalysed by adenosine kinase: GT347_18625.
Adenosine <=> Adenine. Adenosine + Orthophosphate <=> Adenine + alpha-D-Ribose 1-phosphate (R01561, EC 2.4.2.1). Catalysed by purine-nucleoside/S-methyl-5'-thioadenosine phosphorylase / adenosine deaminase: pgeF; purine/pyrimidine-nucleoside phosphorylase: GT347_08475.
Xanthosine 5'-phosphate => Xanthosine. Xanthosine 5'-phosphate + H2O <=> Xanthosine + Orthophosphate (R02719, EC 3.1.3.5). Catalysed by 5'-nucleotidase: GT347_07545; 5'/3'-nucleotidase: surE; 5'-nucleotidase / UDP-sugar diphosphatase: GT347_12875.
Xanthosine <=> Xanthine. Xanthosine + Orthophosphate <=> Xanthine + alpha-D-Ribose 1-phosphate (R02297, EC 2.4.2.1). Catalysed by purine/pyrimidine-nucleoside phosphorylase: GT347_08475.
(S)-Allantoin <=> (R)(-)-Allantoin (R03925, EC 5.1.99.3). Catalysed by allantoin racemase: GT347_07595, GT347_22505.
(S)-Ureidoglycolate <=> Urea + Glyoxylate. (S)-Ureidoglycolate <=> Glyoxylate + Urea (R00776, EC 4.3.2.3). Catalysed by ureidoglycolate lyase: GT347_26820.
Urea => HCO3- + Ammonia. Urea + 2 H2O <=> HCO3- + 2 Ammonia (R13420, EC 3.5.1.5). Catalysed by urease subunit alpha: ureC (GT347_17295); urease subunit beta: GT347_17290; urease subunit gamma: GT347_17280.
P1,P4-Bis(5'-adenosyl)tetraphosphate => ADP. P1,P4-Bis(5'-adenosyl)tetraphosphate + H2O <=> 2 ADP (R00125, EC 3.6.1.41). Catalysed by bis(5'-nucleosyl)-tetraphosphatase (symmetrical): GT347_08735.
ATP => 3',5'-Cyclic AMP. ATP <=> 3',5'-Cyclic AMP + Diphosphate (R00089, EC 4.6.1.1). Catalysed by adenylate cyclase: GT347_02380, GT347_13930.
3',5'-Cyclic AMP => AMP. 3',5'-Cyclic AMP + H2O <=> AMP (R00191, EC 3.1.4.53). Catalysed by 3',5'-cyclic-AMP phosphodiesterase: GT347_18095.
GMP => IMP. IMP + Ammonia + NADP+ <=> GMP + NADPH + H+ (R01134, EC 1.7.1.7). Catalysed by GMP reductase: GT347_22650.
dGTP => dGMP. dGTP + H2O <=> dGMP + Diphosphate (R01855, EC 3.6.1.-). Catalysed by XTP/dITP diphosphohydrolase: rdgB (GT347_07320).
dGMP <=> Deoxyguanosine. dGMP + H2O <=> Deoxyguanosine + Orthophosphate (R01968, EC 3.1.3.5). Catalysed by 5'-nucleotidase: GT347_07545; 5'/3'-nucleotidase: surE; 5'-nucleotidase / UDP-sugar diphosphatase: GT347_12875.
dGMP <=> dGDP. ATP + dGMP <=> ADP + dGDP (R02090, EC 2.7.4.8). Catalysed by guanylate kinase: GT347_07345.
N6-Succino-2-amino-2'-deoxyadenylate => dZMP. N6-Succino-2-amino-2'-deoxyadenylate <=> dZMP + Fumarate (R12851, EC 4.3.2.2). Catalysed by adenylosuccinate lyase: purB.
dZMP => dZDP. dZMP + ATP <=> dZDP + ADP (R12852, EC 2.7.4.8). Catalysed by guanylate kinase: GT347_07345.
dZDP => dZTP. dZDP + ATP <=> dZTP + ADP (R12853, EC 2.7.4.6). Catalysed by nucleoside-diphosphate kinase: GT347_23935.
dGTP => Deoxyguanosine. dGTP + H2O <=> Deoxyguanosine + Triphosphate (R01856, EC 3.1.5.1). Catalysed by dGTPase: GT347_09560.
GTP => Guanosine 3'-diphosphate 5'-triphosphate. ATP + GTP <=> AMP + Guanosine 3'-diphosphate 5'-triphosphate (R00429, EC 2.7.6.5). Catalysed by GTP pyrophosphokinase: GT347_02775; GTP diphosphokinase / guanosine-3',5'-bis(diphosphate) 3'-diphosphatase: GT347_07355.
Guanosine 3'-diphosphate 5'-triphosphate <=> Guanosine 3',5'-bis(diphosphate). Guanosine 3'-diphosphate 5'-triphosphate + H2O <=> Guanosine 3',5'-bis(diphosphate) + Orthophosphate (R03409, EC 3.6.1.11, 3.6.1.40). Catalysed by exopolyphosphatase / guanosine-5'-triphosphate,3'-diphosphate pyrophosphatase: GT347_02505.
Guanosine 3',5'-bis(diphosphate) <=> GDP. Guanosine 3',5'-bis(diphosphate) + H2O <=> GDP + Diphosphate (R00336, EC 3.1.7.2). Catalysed by GTP diphosphokinase / guanosine-3',5'-bis(diphosphate) 3'-diphosphatase: GT347_07355.
GTP => 3',5'-Cyclic GMP. GTP <=> 3',5'-Cyclic GMP + Diphosphate (R00434, EC 4.6.1.1). Catalysed by adenylate cyclase: GT347_02380, GT347_13930.
IDP <=> ITP. ATP + IDP <=> ADP + ITP (R00722, EC 2.7.4.6). Catalysed by nucleoside-diphosphate kinase: GT347_23935.
ITP => IMP. ITP + H2O <=> IMP + Diphosphate (R00720, EC 3.6.1.66). Catalysed by XTP/dITP diphosphohydrolase: rdgB.
ADP-ribose => D-Ribose 5-phosphate. ADP-ribose + H2O <=> AMP + D-Ribose 5-phosphate (R01054, EC 3.6.1.13, 3.6.1.-). Catalysed by ADP-ribose diphosphatase: GT347_26260.
XTP => Xanthosine 5'-phosphate. XTP + H2O <=> Xanthosine 5'-phosphate + Diphosphate (R02720, EC 3.6.1.66). Catalysed by XTP/dITP diphosphohydrolase: rdgB.
dIDP <=> dITP. ATP + dIDP <=> ADP + dITP (R03530, EC 2.7.4.6). Catalysed by nucleoside-diphosphate kinase: GT347_23935.
dITP => 2'-Deoxyinosine 5'-phosphate. dITP + H2O <=> 2'-Deoxyinosine 5'-phosphate + Diphosphate (R03531, EC 3.6.1.66). Catalysed by XTP/dITP diphosphohydrolase: rdgB.
3'-AMP => Adenosine. 3'-AMP + H2O <=> Adenosine + Orthophosphate (R01562, EC 3.1.3.6). Catalysed by 5'/3'-nucleotidase: surE.
Guanosine 3'-phosphate => Guanosine. Guanosine 3'-phosphate + H2O <=> Guanosine + Orthophosphate (R02148, EC 3.1.3.6). Catalysed by 5'/3'-nucleotidase: surE.
Sulfate => Adenylyl sulfate. ATP + Sulfate <=> Diphosphate + Adenylyl sulfate (R00529, EC 2.7.7.4). Catalysed by sulfate adenylyltransferase subunit 1: GT347_00375; sulfate adenylyltransferase subunit 2: cysD (GT347_00370).

## Compounds on the reference map, across all species
ATP; ADP; CO2; Ammonia; AMP; GDP; Glycine; DNA; GTP; RNA; Glyoxylate; 3'-Phosphoadenylyl sulfate; Adenosine 3',5'-bisphosphate; Sulfate; L-Glutamine; ITP; Urea; IDP; D-Ribose 5-phosphate; 5-Phospho-alpha-D-ribose 1-diphosphate; IMP; dATP; GMP; Adenine; Carbamoyl phosphate; dADP; Oxalate; Adenosine; Adenylyl sulfate; Guanine; Hypoxanthine; dGTP; HCO3-; Inosine; ADP-ribose; Deoxyguanosine; dAMP; dGDP; dGMP; Urate; Xanthine; Guanosine; Allantoate; Deoxyadenosine; 3',5'-Cyclic AMP; (S)-Ureidoglycolate; alpha-D-Ribose 1-phosphate; Xanthosine 5'-phosphate; XTP; Oxalureate; 3',5'-Cyclic GMP; Guanosine 3',5'-bis(diphosphate); P1,P4-Bis(5'-adenosyl)tetraphosphate; P1,P4-Bis(5'-guanosyl) tetraphosphate; dIDP; dITP; 3'-AMP; Oxamate; Xanthosine; (S)-Ureidoglycine; (R)(-)-Allantoin; (S)-Allantoin; 2',3'-Cyclic AMP; N-Formiminoglycine; 5-Phosphoribosylamine; Aminoimidazole ribotide; Adenosine tetraphosphate; Inosine 5'-tetraphosphate; N6-(1,2-Dicarboxyethyl)-AMP; 5'-Phosphoribosylglycinamide; 5-Amino-4-imidazolecarboxyamide; 5'-Phosphoribosyl-N-formylglycinamide; P1,P4-Bis(5'-xanthosyl) tetraphosphate; Guanosine 3'-diphosphate 5'-triphosphate; 2-(Formamido)-N1-(5'-phosphoribosyl)acetamidine; 1-(5'-Phosphoribosyl)-5-amino-4-imidazolecarboxamide; 1-(5'-Phosphoribosyl)-5-formamido-4-imidazolecarboxamide; 1-(5-Phospho-D-ribosyl)-5-amino-4-imidazolecarboxylate; 1-(5'-Phosphoribosyl)-5-amino-4-(N-succinocarboxamide)-imidazole; 5-Aminoimidazole; Deoxyinosine; Urate-3-ribonucleoside; 5-Ureido-4-imidazole carboxylate; 5-Amino-4-imidazole carboxylate; Acetyl adenylate; Guanosine 3'-phosphate; 2',3'-Cyclic GMP; Imidazolone; 2'-Deoxyinosine 5'-phosphate; P1,P3-Bis(5'-adenosyl) triphosphate; 5'-Benzoylphosphoadenosine; 5'-Butyrylphosphoinosine; 5-Hydroxyisourate; 5-Hydroxy-2-oxo-4-ureido-2,5-dihydro-1H-imidazole-5-carboxylate; 5-Carboxyamino-1-(5-phospho-D-ribosyl)imidazole; N6-Succino-2-amino-2'-deoxyadenylate; dZMP; dZDP; dZTP; 8-Hydroxyadenine; 2,8-Dihydroxyadenine

## Modules complete in this genome
Adenine ribonucleotide biosynthesis, IMP => ADP,ATP (M00049)
Guanine ribonucleotide biosynthesis, IMP => GDP,GTP (M00050)
Deoxyribonucleotide biosynthesis, ADP/GDP/CDP/UDP => dATP/dGTP/dCTP/dUTP (M00053)
PRPP biosynthesis, ribose-5P => PRPP (M00005)
Guanine ribonucleotide degradation, GMP => Urate (M00959)
Adenine ribonucleotide degradation, AMP => Urate (M00958)

## Related pathways
Pentose phosphate pathway; Arginine biosynthesis; Alanine, aspartate and glutamate metabolism; Glycine, serine and threonine metabolism; Histidine metabolism; Glyoxylate and dicarboxylate metabolism; Thiamine metabolism; Riboflavin metabolism; Folate biosynthesis
